# Protein translocation > mitochondrion > outer mitochondrion membrane TOM translocation system > component Tom20

Organism: Brassica rapa
Source: MapMan bin assignment (PLAZA 5.0)

Genes assigned to this bin (5):
- BraA08t34584Z
- BraA09t39360Z
- BraA04t17214Z
- BraA07t28970Z
- BraA02t08513Z

Identifier: 23.2.1.5
Parent bin: Protein translocation > mitochondrion > outer mitochondrion membrane TOM translocation system
